Coenzyme A biosynthesis in Tepidimonas aquatica

Class: Cofactor biosynthesis. Proteins placed by automatic annotation (unreviewed entries).

Sub-pathway: CoA from (R)-pantothenate
Step 1 of 5: pantothenate kinase (EC 2.7.1.33). Genes: coaX (Taqua_01692, A0A554WJT9)
  (R)-pantothenate + ATP = (R)-4'-phosphopantothenate + ADP + H(+) [RHEA:16373]
Step 3 of 5: phosphopantothenoylcysteine decarboxylase (EC 4.1.1.36); phosphopantothenate--cysteine ligase (CTP) (EC 6.3.2.5). Genes: coaBC (Taqua_01228, A0A554WNP4)
  N-[(R)-4-phosphopantothenoyl]-L-cysteine + H(+) = (R)-4'-phosphopantetheine + CO2 [RHEA:16793]
  (R)-4'-phosphopantothenate + L-cysteine + CTP = N-[(R)-4-phosphopantothenoyl]-L-cysteine + CMP + diphosphate + H(+) [RHEA:19397]
Step 4 of 5: pantetheine-phosphate adenylyltransferase (EC 2.7.7.3). Genes: coaD (Taqua_00158, A0A554WWK6)
  (R)-4'-phosphopantetheine + ATP + H(+) = 3'-dephospho-CoA + diphosphate [RHEA:19801]
Step 5 of 5: dephospho-CoA kinase (EC 2.7.1.24). Genes: coaE (Taqua_00195, A0A554WVU3)
  3'-dephospho-CoA + ATP = ADP + CoA + H(+) [RHEA:18245]
